# Pentose phosphate pathway - Parageobacillus sp. KH3-4
KEGG pathway parg00030
Organism: Parageobacillus sp. KH3-4 (Prokaryotes > Bacteria > Bacilli > Parageobacillus)
Genes are placed on KEGG's reference pathway by orthology. The organism may not use every step.
Class: Metabolism > Carbohydrate metabolism

The pentose phosphate pathway is a process of glucose turnover that produces NADPH as reducing equivalents and pentoses as essential parts of nucleotides. There are two different phases in the pathway. One is irreversible oxidative phase in which glucose-6P is converted to ribulose-5P by oxidative decarboxylation, and NADPH is generated. The other is reversible non-oxidative phase in which phosphorylated sugars are interconverted to generate xylulose-5P, ribulose-5P, and ribose-5P. Phosphoribosyl pyrophosphate (PRPP) formed from ribose-5P is an activated compound used in the biosynthesis of histidine and purine/pyrimidine nucleotides. This pathway map also shows the Entner-Doudoroff pathway where 6-P-gluconate is dehydrated and then cleaved into pyruvate and glyceraldehyde-3P.

## Pentose phosphate pathway, non-oxidative phase, fructose-6P => ribose-5P (module M00007, complete in this genome)
1) D-Fructose 6-phosphate + D-Glyceraldehyde 3-phosphate <=> D-Erythrose 4-phosphate + D-Xylulose 5-phosphate (R01067, EC 2.2.1.1). Catalysed by transketolase: tkt (PspKH34_24740).
2) D-Erythrose 4-phosphate + D-Fructose 6-phosphate <=> Sedoheptulose 7-phosphate + D-Glyceraldehyde 3-phosphate. Sedoheptulose 7-phosphate + D-Glyceraldehyde 3-phosphate <=> D-Erythrose 4-phosphate + D-Fructose 6-phosphate (R08575, EC 2.2.1.2). Catalysed by transaldolase: tal (PspKH34_36980).
3) Sedoheptulose 7-phosphate + D-Glyceraldehyde 3-phosphate <=> D-Ribose 5-phosphate + D-Xylulose 5-phosphate (R01641, EC 2.2.1.1). Catalysed by transketolase: tkt.
4) D-Xylulose 5-phosphate <=> D-Ribulose 5-phosphate. D-Ribulose 5-phosphate <=> D-Xylulose 5-phosphate (R01529, EC 5.1.3.1). Catalysed by ribulose-phosphate 3-epimerase: rpe (PspKH34_26530).
5) D-Ribulose 5-phosphate <=> D-Ribose 5-phosphate. D-Ribose 5-phosphate <=> D-Ribulose 5-phosphate (R01056, EC 5.3.1.6). Catalysed by ribose 5-phosphate isomerase B: ywlF (PspKH34_36790).

## Formaldehyde assimilation, ribulose monophosphate pathway (module M00345, complete in this genome)
1) D-Ribulose 5-phosphate + Formaldehyde <=> D-arabino-Hex-3-ulose 6-phosphate (R05338, EC 4.1.2.43). Catalysed by 3-hexulose-6-phosphate synthase: hxlA (PspKH34_30140).
2) D-arabino-Hex-3-ulose 6-phosphate <=> D-Fructose 6-phosphate (R05339, EC 5.3.1.27). Catalysed by 6-phospho-3-hexuloisomerase: hxlB (PspKH34_30150).
3) D-Fructose 6-phosphate => D-Fructose 1,6-bisphosphate. ATP + D-Fructose 6-phosphate <=> ADP + D-Fructose 1,6-bisphosphate (R00756, EC 2.7.1.11). Catalysed by 6-phosphofructokinase 1: pfkA_1 (PspKH34_07340).
4) D-Fructose 1,6-bisphosphate <=> D-Glyceraldehyde 3-phosphate. D-Fructose 1,6-bisphosphate <=> Glycerone phosphate + D-Glyceraldehyde 3-phosphate (R01068, EC 4.1.2.13). Catalysed by fructose-bisphosphate aldolase, class II: PspKH34_20840, PspKH34_36990.

## Pentose phosphate pathway (Pentose phosphate cycle) (module M00004, partly present)
1) beta-D-Glucose 6-phosphate => D-Glucono-1,5-lactone 6-phosphate. beta-D-Glucose 6-phosphate + NADP+ <=> D-Glucono-1,5-lactone 6-phosphate + NADPH + H+ (R02736, EC 1.1.1.363, 1.1.1.49). Catalysed by glucose-6-phosphate 1-dehydrogenase: zwf_1 (PspKH34_11750), zwf_2 (PspKH34_30200). Alternatively: beta-D-Glucose 6-phosphate + NAD+ <=> D-Glucono-1,5-lactone 6-phosphate + NADH + H+ (R10907, EC 1.1.1.363). Catalysed by glucose-6-phosphate 1-dehydrogenase: zwf_1, zwf_2.
2) D-Glucono-1,5-lactone 6-phosphate => 6-Phospho-D-gluconate. Reaction R02035. No gene is listed for this step.
3) 6-Phospho-D-gluconate => D-Ribulose 5-phosphate. 6-Phospho-D-gluconate + NADP+ <=> D-Ribulose 5-phosphate + CO2 + NADPH + H+ (R01528, EC 1.1.1.44). Catalysed by 6-phosphogluconate dehydrogenase: gndA (PspKH34_11730), gnd (PspKH34_30210). Alternatively: 6-Phospho-D-gluconate + NAD+ <=> D-Ribulose 5-phosphate + CO2 + NADH + H+ (R10221, EC 1.1.1.343). Catalysed by 6-phosphogluconate dehydrogenase: gndA, gnd.
4) D-Ribulose 5-phosphate <=> D-Xylulose 5-phosphate. Reaction R01529 (rpe), as in step 4 of module M00007.
5) From the product of step 3: D-Ribulose 5-phosphate <=> D-Ribose 5-phosphate. Reaction R01056 (ywlF), as in step 5 of module M00007.
6) D-Ribose 5-phosphate + D-Xylulose 5-phosphate <=> Sedoheptulose 7-phosphate + D-Glyceraldehyde 3-phosphate. Reaction R01641 (tkt), as in step 3 of module M00007.
7) Sedoheptulose 7-phosphate + D-Glyceraldehyde 3-phosphate <=> D-Erythrose 4-phosphate + D-Fructose 6-phosphate. Reaction R08575 (tal), as in step 2 of module M00007.
8) D-Erythrose 4-phosphate + D-Xylulose 5-phosphate <=> D-Fructose 6-phosphate + D-Glyceraldehyde 3-phosphate. Reaction R01067 (tkt), as in step 1 of module M00007.
9) D-Fructose 6-phosphate <=> alpha-D-Glucose 6-phosphate. alpha-D-Glucose 6-phosphate <=> D-Fructose 6-phosphate (R13199, EC 5.3.1.9). Catalysed by glucose-6-phosphate isomerase: pgi_1 (PspKH34_05430), pgi_2 (PspKH34_30220); glucose/mannose-6-phosphate isomerase: PspKH34_18160.
10) alpha-D-Glucose 6-phosphate <=> beta-D-Glucose 6-phosphate (R02739, EC 5.3.1.9). Catalysed by glucose-6-phosphate isomerase: pgi_1, pgi_2; glucose/mannose-6-phosphate isomerase: PspKH34_18160.

## Further reactions
- 2-Dehydro-3-deoxy-6-phospho-D-gluconate <=> D-Glyceraldehyde 3-phosphate + Pyruvate (R05605, EC 4.1.2.14). Catalysed by 2-dehydro-3-deoxyphosphogluconate aldolase / (4S)-4-hydroxy-2-oxoglutarate aldolase: PspKH34_21130.
- D-Ribose 5-phosphate <=> 5-Phospho-alpha-D-ribose 1-diphosphate. ATP + D-Ribose 5-phosphate <=> AMP + 5-Phospho-alpha-D-ribose 1-diphosphate (R01049, EC 2.7.6.1). Catalysed by ribose-phosphate pyrophosphokinase: prs (PspKH34_00470).
- 2-Dehydro-3-deoxy-D-gluconate => 2-Dehydro-3-deoxy-6-phospho-D-gluconate. ATP + 2-Dehydro-3-deoxy-D-gluconate <=> ADP + 2-Dehydro-3-deoxy-6-phospho-D-gluconate (R01541, EC 2.7.1.45). Catalysed by 2-dehydro-3-deoxygluconokinase: kdgK (PspKH34_21140).
- D-Fructose 1,6-bisphosphate => D-Fructose 6-phosphate. D-Fructose 1,6-bisphosphate + H2O <=> D-Fructose 6-phosphate + Orthophosphate (R00762, EC 3.1.3.11). Catalysed by fructose-1,6-bisphosphatase II: PspKH34_36960.
- alpha-D-Glucose 6-phosphate <=> beta-D-Fructose 6-phosphate (R02740, EC 5.3.1.9). Catalysed by glucose-6-phosphate isomerase: pgi_1, pgi_2; glucose/mannose-6-phosphate isomerase: PspKH34_18160.
- D-Gluconic acid => 6-Phospho-D-gluconate. ATP + D-Gluconic acid <=> ADP + 6-Phospho-D-gluconate (R01737, EC 2.7.1.12). Catalysed by gluconokinase: PspKH34_21910.
- D-Ribose <=> D-Ribose 5-phosphate. ATP + D-Ribose <=> ADP + D-Ribose 5-phosphate (R01051, EC 2.7.1.15). Catalysed by ribokinase: rbsK (PspKH34_02280).
- alpha-D-Ribose 1-phosphate <=> D-Ribose 5-phosphate (R01057, EC 5.4.2.2, 5.4.2.7). Catalysed by phosphoglucomutase: pgcA (PspKH34_31790); phosphopentomutase: deoB (PspKH34_11950); phosphomannomutase / phosphoglucomutase: PspKH34_19220.
- 2-Deoxy-D-ribose 1-phosphate <=> 2-Deoxy-D-ribose 5-phosphate (R02749, EC 5.4.2.7). Catalysed by phosphopentomutase: deoB.
- 2-Deoxy-D-ribose 5-phosphate <=> D-Glyceraldehyde 3-phosphate. 2-Deoxy-D-ribose 5-phosphate <=> D-Glyceraldehyde 3-phosphate + Acetaldehyde (R01066, EC 4.1.2.4). Catalysed by deoxyribose-phosphate aldolase: deoC (PspKH34_10270).
- Deoxyribose <=> 2-Deoxy-D-ribose 5-phosphate. 2-Deoxy-D-ribose 5-phosphate + ADP <=> Deoxyribose + ATP (R02750, EC 2.7.1.15). Catalysed by ribokinase: rbsK.

## Modules complete in this genome
- Formaldehyde assimilation, ribulose monophosphate pathway (M00345)
- PRPP biosynthesis, ribose-5P => PRPP (M00005)
- Pentose phosphate pathway, non-oxidative phase, fructose-6P => ribose-5P (M00007)
